Organism: Acetobacter orientalis. Proteins placed by automatic annotation (unreviewed entries).

Member: 6-carboxytetrahydropterin synthase (EC 4.1.2.50). Genes: Abor_024_148 (A0A2Z5ZE70)
  7,8-dihydroneopterin 3'-triphosphate + H2O = 6-carboxy-5,6,7,8-tetrahydropterin + triphosphate + acetaldehyde + 2 H(+) [RHEA:27966]
Member: 7-carboxy-7-deazaguanine synthase (EC 4.3.99.3). Genes: queE (Abor_024_150, A0A2Z5ZDR8)
  6-carboxy-5,6,7,8-tetrahydropterin + H(+) = 7-carboxy-7-carbaguanine + NH4(+) [RHEA:27974]
Member: 7-cyano-7-deazaguanine synthase (EC 6.3.4.20). Genes: queC (Abor_024_149, A0A252C964)
  7-carboxy-7-carbaguanine + NH4(+) + 2 ATP = 7-cyano-7-carbaguanine + 2 AMP + 2 diphosphate + 2 H(+) [RHEA:27982]

Pathway: 7-cyano-7-deazaguanine biosynthesis (purine metabolism) in Acetobacter orientalis.
